Organism: Rattus norvegicus (translated from human by orthology)
Evidence: text mining, prediction, high-throughput screens or automatic expansion of pathway diagrams; not curated as such by hand

Text-mined or predicted regulation:
Transcription factors without a cited paper, each regulates transcription of [this gene product]: A0A0G2K331, Irf1, Irf9 [ReMap, DoRothEA confidence D]; A0A8I5ZMQ8, A6IHU9, Egr1, Foxa1, Gata2, Hnf4a, Tfap2c [PAZAR, DoRothEA confidence D]; Tp53 [HOCOMOCO, JASPAR, PAZAR, DoRothEA confidence C]

Target: Ido2
Identifier: F1LV46
Protein name: Indoleamine 2,3-dioxygenase 2